Amino acid metabolism > degradation > branched-chain amino acid > leucine > methylcrotonoyl-CoA carboxylase heterodimer
Musa acuminata, MapMan bin assignment (PLAZA 5.0)

Identifier: 4.2.7.5.1
Parent bin: Amino acid metabolism > degradation > branched-chain amino acid > leucine
Child terms with annotated genes: Amino acid metabolism > degradation > branched-chain amino acid > leucine > methylcrotonoyl-CoA carboxylase heterodimer > subunit alpha (1); Amino acid metabolism > degradation > branched-chain amino acid > leucine > methylcrotonoyl-CoA carboxylase heterodimer > subunit beta (1)

Amino acid metabolism > degradation > branched-chain amino acid > leucine > methylcrotonoyl-CoA carboxylase heterodimer > subunit alpha (1):
Ma04_g29160

Amino acid metabolism > degradation > branched-chain amino acid > leucine > methylcrotonoyl-CoA carboxylase heterodimer > subunit beta (1):
Ma01_g14700
